Organism: Commensalibacter papalotli (ex Servin-Garciduenas et al. 2014). Proteins placed by automatic annotation (unreviewed entries).

Member: thymidylate synthase (FAD) (EC 2.1.1.148). Genes: thyX (COMX_05160, W7DP64)
  dUMP + (6R)-5,10-methylene-5,6,7,8-tetrahydrofolate + NADPH + H(+) = dTMP + (6S)-5,6,7,8-tetrahydrofolate + NADP(+) [RHEA:29043]

Pathway: dTTP biosynthesis (pyrimidine metabolism) in Commensalibacter papalotli (ex Servin-Garciduenas et al. 2014).
